Protein biosynthesis > ribosome biogenesis > small ribosomal subunit (SSU) > SSU proteome > component RPS12
Punica granatum, MapMan bin assignment (PLAZA 5.0)

Identifier: 17.1.3.1.13
Parent bin: Protein biosynthesis > ribosome biogenesis > small ribosomal subunit (SSU) > SSU proteome

Genes assigned to this bin (2):
- PGR102G2299
- PGR142G3762
